Organism: Ananas comosus
Source: MapMan bin assignment (PLAZA 5.0)

Genes assigned to this bin (1):
- LOC109724718 (E3 ubiquitin-protein ligase KEG)

MapMan bin: Protein modification > phosphorylation > TKL protein kinase superfamily > MLK protein kinase families > protein kinase (MLK-II)
Identifier: 18.4.1.31.2
Parent bin: Protein modification > phosphorylation > TKL protein kinase superfamily > MLK protein kinase families
